Chromatin organisation > DNA methylation > RNA-directed DNA methylation (RdDM) pathway > DNA methylation accessory complex (DDR)
Olea europaea, MapMan bin assignment (PLAZA 5.0)

Identifier: 12.5.1.14
Parent bin: Chromatin organisation > DNA methylation > RNA-directed DNA methylation (RdDM) pathway
Child terms with annotated genes: Chromatin organisation > DNA methylation > RNA-directed DNA methylation (RdDM) pathway > DNA methylation accessory complex (DDR) > component DRD1 (1); Chromatin organisation > DNA methylation > RNA-directed DNA methylation (RdDM) pathway > DNA methylation accessory complex (DDR) > component DMS3 (2)

Chromatin organisation > DNA methylation > RNA-directed DNA methylation (RdDM) pathway > DNA methylation accessory complex (DDR) > component DRD1 (1):
Oeu041616.1

Chromatin organisation > DNA methylation > RNA-directed DNA methylation (RdDM) pathway > DNA methylation accessory complex (DDR) > component DMS3 (2):
- Oeu040723.1
- Oeu041053.1
